Organism: Pisum sativum
Source: MapMan bin assignment (PLAZA 5.0)

Genes assigned to this bin (1):
- Psat1g031400

MapMan bin: Protein modification > phosphorylation > CMGC protein kinase superfamily > CDK protein kinase families > protein kinase (CDKD/CDK7)
Identifier: 18.4.3.1.4
Parent bin: Protein modification > phosphorylation > CMGC protein kinase superfamily > CDK protein kinase families
